Beta-alanine biosynthesis in Thamnophis sirtalis

Class: Amino-acid biosynthesis. Proteins placed by automatic annotation (unreviewed entries).

Other members. Genes: DPYD (A0A6I9YHE6)
